Mycobactin biosynthesis in Mycobacterium adipatum

Class: Siderophore biosynthesis. Proteins placed by automatic annotation (unreviewed entries).

Other members. Genes: A7U43_12680 (A0A172ULT4), A7U43_12660 (A0A172ULZ8), A7U43_12685 (A0A172UM30), A7U43_21505 (A0A172UR37)
